Auxin transport

Organism: Oryza rufipogon
Source: Plant Reactome R-ORU-8868860; GO: auxin transport (GO:0060918)

Inferred computationally, by protein orthology, from the curated rice pathway; names of forms and residue numbers follow that pathway's proteins.

Part of: Hormone signaling, transport, and metabolism
Contains the pathways:
- Polar auxin transport
- Intracellular auxin transport

Genes (sub-pathways included) (13): ORUFI01G31930, ORUFI01G38460, ORUFI02G27480, ORUFI05G21840, ORUFI06G25240, ORUFI07G11170, ORUFI08G05860, ORUFI08G23860, ORUFI08G26190, ORUFI09G16040, ORUFI09G20660, ORUFI09G20690, ORUFI11G01310